Base excision repair - Porifericola rhodea
KEGG pathway prho03410
Organism: Porifericola rhodea (Prokaryotes > Bacteria > Bacteroidota > Porifericola)
Projected from a reference pathway through KEGG orthologs, so not all of it need apply to this organism.
Class: Genetic Information Processing > Replication and repair

[Genes]
- nth (PZB74_02960): endonuclease III [K10773; EC 3.2.2.-, 4.2.99.18]
- PZB74_03495: endonuclease III [K10773; EC 3.2.2.-, 4.2.99.18]
- PZB74_14955: endonuclease III [K10773; EC 3.2.2.-, 4.2.99.18]
- ung (PZB74_16015): uracil-DNA glycosylase [K03648; EC 3.2.2.27]
- mutY (PZB74_08335): A/G-specific adenine glycosylase [K03575; EC 3.2.2.31]
- PZB74_18525: DNA-3-methyladenine glycosylase [K03652; EC 3.2.2.21]
- PZB74_05105: DNA-formamidopyrimidine glycosylase [K10563; EC 3.2.2.23, 4.2.99.18]
- PZB74_18245: DNA-3-methyladenine glycosylase I [K01246; EC 3.2.2.20]
- xth (PZB74_07195): exodeoxyribonuclease III [K01142; EC 3.1.11.2]
- polA (PZB74_09170): DNA polymerase I [K02335; EC 2.7.7.7]
- recJ (PZB74_08850): single-stranded-DNA-specific exonuclease RecJ [K07462; EC 3.1.-.-]
- ligA (PZB74_03555): NAD-dependent DNA ligase LigA [K01972; EC 6.5.1.2]
